MapMan bin: Phytohormone action > jasmonic acid > perception and signal transduction > receptor complex
Species: Vanilla planifolia
Database: MapMan bin assignment (PLAZA 5.0)
Identifier: 11.7.2.1
Parent bin: Phytohormone action > jasmonic acid > perception and signal transduction
Child terms with annotated genes: Phytohormone action > jasmonic acid > perception and signal transduction > receptor complex > component COI (1); Phytohormone action > jasmonic acid > perception and signal transduction > receptor complex > component JAZ (3)

Phytohormone action > jasmonic acid > perception and signal transduction > receptor complex > component COI (1):
- HPP92_018193

Phytohormone action > jasmonic acid > perception and signal transduction > receptor complex > component JAZ (3):
- HPP92_026310
- HPP92_004173
- HPP92_009416
